Organism: Brassica rapa
Source: MapMan bin assignment (PLAZA 5.0)

Lysine acetyltransferase (1):
BraA05t21414Z

MapMan bin: Photosynthesis > photophosphorylation > photosystem II > photosynthetic acclimation > regulatory acetylation
Identifier: 1.1.1.5.2
Parent bin: Photosynthesis > photophosphorylation > photosystem II > photosynthetic acclimation
Child terms with annotated genes: Photosynthesis > photophosphorylation > photosystem II > photosynthetic acclimation > regulatory acetylation > lysine acetyltransferase (NSI) (1)
